Organism: Avicennia marina
Source: MapMan bin assignment (PLAZA 5.0)

Genes assigned to this bin (2):
- MSTRG.19230
- MSTRG.5807

MapMan bin: Protein biosynthesis > ribosome biogenesis > large ribosomal subunit (LSU) > LSU processome > pre-60S ribosomal subunit nuclear assembly > ARPF2-ARRS1 assembly complex > component ARPF2
Identifier: 17.1.2.2.1.11.1
Parent bin: Protein biosynthesis > ribosome biogenesis > large ribosomal subunit (LSU) > LSU processome > pre-60S ribosomal subunit nuclear assembly > ARPF2-ARRS1 assembly complex
